Cobalamine/B12 biosynthesis in Candidatus Nanopelagicus limnes

Genome GCF_002287885.2 (Actinomycetota); 1 of 24 orthologous groups present.

- PduO, Cob(II)alamin adenosyltransferase (COG2096; EC 2.5.1.17): B1s21122_RS01430 (WP_095680988.1, 191 aa)
Not found in this genome: CysG (COG0007), CobF (COG2243), CobJ (COG1010), CobM (COG2875), CobK (COG2099), CobL (COG2241), CobL (COG2242), CobH (COG2082), CobB (COG1797), CobN (COG1429), CobT2 (COG4547), BtuR (COG2109), CobQ (COG1492), CbiB (COG1270), CobY (COG2266), CobU (COG2087), CobS (COG0368), CbiK (COG4822), SirB (COG2138), CbiG (COG2073), CbiD (COG1903), CobT (COG2038), CbiZ (COG1865)
